Threonine biosynthesis in Caldimonas brevitalea DSM 7029

Genome GCF_001017435.1 (Betaproteobacteria); 2 of 3 orthologous groups present.

- SrkA, Homoserine kinase (COG2334; EC 2.7.1.39): AAW51_RS19205 (WP_047195891.1, 320 aa), AAW51_RS24035 (WP_047196646.1, 340 aa)
  L-homoserine + ATP = O-phospho-L-homoserine + ADP + H(+)
- ThrC, Threonine synthase (COG0498; EC 4.2.3.1): AAW51_RS11800 (WP_047194782.1, 468 aa)
  O-phospho-L-homoserine + H2O = L-threonine + phosphate
Not found in this genome: ThrB (COG0083)
